Anaplerotic Reactions in Zavarzinella formosa DSM 19928
Subsystem of EMBL GEMs Zavarzinella formosa DSM 19928, a genome-scale metabolic model of Zavarzinella formosa DSM 19928. It holds 4 reactions and 4 genes.
The model file names no subsystems; reactions are grouped by the subsystem or pathway that their identifiers have in BiGG, VMH, KEGG or MetaCyc, so a group may be only a fragment of its pathway.

- H2O + Diphosphate → H+ + 2 Phosphate in the cytosol. Inorganic diphosphatase (EC 3.6.1.1), encoded by WP_020473239.1 or WP_020475199.1.
- H2O + Inorganic triphosphate → H+ + Phosphate + Diphosphate in the cytosol. Inorganic triphosphatase (EC 3.6.1.25), encoded by WP_020473239.1.
- CO2 + H2O + Phosphoenolpyruvate → H+ + Oxaloacetate + Phosphate in the cytosol. Phosphoenolpyruvate carboxylase (EC 4.1.1.31), encoded by WP_020473404.1.
- ATP + Oxaloacetate → ADP + CO2 + Phosphoenolpyruvate in the cytosol. Phosphoenolpyruvate carboxykinase (EC 4.1.1.49), encoded by WP_020471140.1.